One subsystem of EMBL GEMs Maribius pelagius DSM 26893, a genome-scale metabolic model of Maribius pelagius DSM 26893: 3 reactions and 1 gene.
The model file names no subsystems; reactions are grouped by the subsystem or pathway that their identifiers have in BiGG, VMH, KEGG or MetaCyc, so a group may be only a fragment of its pathway.

- Dihydroneopterin → Glycolaldehyde + 2 Amino 4 hydroxy 6 hydroxymethyl 7 8 dihydropteridine in the cytosol. Dihydroneopterin aldolase, no gene assigned.
- 4-Aminobenzoate + 2 Amino 4 hydroxy 6 hydroxymethyl 7 8 dihydropteridine → Dihydropteroate + H2O in the cytosol. Dihydropteroate synthase, encoded by WP_091846378.1.
- Chorismate + Ammonium → 4-amino-4-deoxychorismate + H2O in the cytosol. PABB (EC 2.6.1.85), no gene assigned.

Subsystem: Folate biosynthesis